AGORA2 Lactobacillus paracasei subsp paracasei Lpp46: Ascorbate and aldarate metabolism
Organism: Lactobacillus paracasei subsp paracasei Lpp46
4 reactions and 4 genes.
Reactions are grouped by the subsystem they have in other AGORA2 strains.

1. L-ascorbate 6-phosphate lactonase, EC 3.1.1.-
   L-ascorbate-6-phosphate + H2O => 3-keto-L-gulonate-6-phosphate + H+  (cytoplasm)
   Genes: LPP46_RS12200

2. galactarate dehydratase, EC 4.2.1.42
   D-Galactarate => 5-Dehydro-4-deoxy-D-glucarate + H2O  (cytoplasm)
   Genes: LPP46_RS06360 or WP_016386644.1

3. glucarate dehydratase, EC 4.2.1.40
   D-glucarate(2-) => 5-Dehydro-4-deoxy-D-glucarate + H2O  (cytoplasm)
   Genes: WP_003562991.1

4. D-glucarate hydro-lyase, EC 4.2.1.40
   D-glucarate(2-) => 2-Dehydro-3-deoxy-D-glucarate + H2O  (cytoplasm)
   Genes: WP_003562991.1